MapMan bin: Chromatin organisation > post-translational histone modification > histone lysine methylation > JmjC group histone demethylase activities > histone demethylase (PKDM8)
Species: Brassica rapa
Database: MapMan bin assignment (PLAZA 5.0)
Identifier: 12.3.3.8.5
Parent bin: Chromatin organisation > post-translational histone modification > histone lysine methylation > JmjC group histone demethylase activities

Genes assigned to this bin (2):
- BraA02t08064Z
- BraA09t37872Z
